Lipoprotein biosynthesis (signal peptide cleavage) in Robertkochia marina

Class: Protein modification. Proteins placed by automatic annotation (unreviewed entries).

Other members. Genes: lspA (E7Z59_04025, A0A4S3M2Y7)
